Glutathione biosynthesis in Pacificimonas flava

Class: Sulfur metabolism. Proteins placed by automatic annotation (unreviewed entries).

Sub-pathway: glutathione from L-cysteine and L-glutamate
Step 2 of 2: glutathione synthase (EC 6.3.2.3). Genes: gshB (C725_0925, M2U7H9), gshB (B5C34_04485, A0A219B336)
  gamma-L-glutamyl-L-cysteine + glycine + ATP = glutathione + ADP + phosphate + H(+) [RHEA:13557]
